Lipoprotein biosynthesis (N-acyl transfer) in Azorhizobium caulinodans ORS 571

Class: Protein modification. Proteins placed by automatic annotation (unreviewed entries).

Member: apolipoprotein N-acyltransferase (EC 2.3.1.269). Genes: lnt (AZC_0012, A8IG09)
  N-terminal S-1,2-diacyl-sn-glyceryl-L-cysteinyl-[lipoprotein] + a glycerophospholipid = N-acyl-S-1,2-diacyl-sn-glyceryl-L-cysteinyl-[lipoprotein] + a 2-acyl-sn-glycero-3-phospholipid + H(+) [RHEA:48228]
